Sphingolipid metabolism in Sphaerochaeta sp. Phil3 (metagenomic species pangenome msp_1169c)
Subsystem of Gut microbiome atlas model msp_1169c, a genome-scale metabolic model of Sphaerochaeta sp. Phil3 (metagenomic species pangenome msp_1169c). It holds 4 reactions.
The model file names no subsystems; reactions are grouped by the subsystem or pathway that their identifiers have in BiGG, VMH, KEGG or MetaCyc, so a group may be only a fragment of its pathway.

1. beta-D-Galactosyl-1,4-beta-D-glucosylceramide galactohydrolase (rxn02409), EC 3.2.1.23
   H2O + LacCer => beta D-Galactose + Glucocerebroside  (cytosol)

2. D-Glucosyl-N-acylsphingosine glucohydrolase (rxn01089), EC 3.2.1.45
   H2O + Glucocerebroside => D-Glucose + Ceramide  (cytosol)

3. beta-D-Galactosyl-1,4-beta-D-glucosylceramide galactohydrolase (rxn11567), EC 3.2.1.23
   H2O + LacCer => Galactose + Glucocerebroside  (cytosol)

4. Digalactosylceramide galactohydrolase (rxn11587), EC 3.2.1.22
   H2O + Digalactosylceramide => Galactose + Cerebroside  (cytosol)